Aromatic amino acid biosynthesis in Yersinia enterocolitica sub enterocolitica 8081

Genome GCF_000009345.1 (Gammaproteobacteria); 17 of 23 orthologous groups present.

- AroG1, 3-deoxy-D-arabino-heptulosonate 7-phosphate (DAHP) synthase (COG0722; EC 2.5.1.54): YE_RS04295 (WP_005167443.1, 359 aa), YE_RS10925 (WP_005169413.1, 349 aa), YE_RS14630 (WP_005168042.1, 350 aa)
  D-erythrose 4-phosphate + phosphoenolpyruvate + H2O = 7-phospho-2-dehydro-3-deoxy-D-arabino-heptonate + phosphate
- AroB, 3-dehydroquinate synthetase (COG0337; EC 4.2.3.4): YE_RS19925 (WP_005174702.1, 362 aa)
  7-phospho-2-dehydro-3-deoxy-D-arabino-heptonate = 3-dehydroquinate + phosphate
- AroQ, 3-dehydroquinate dehydratase (COG0757; EC 4.2.1.10): YE_RS19105 (WP_005174343.1, 150 aa)
  3-dehydroquinate = 3-dehydroshikimate + H2O
- AroE, Shikimate 5-dehydrogenase (COG0169; EC 1.1.1.25): YE_RS08570 (WP_011816130.1, 273 aa), YE_RS19480 (WP_005174590.1, 273 aa)
  shikimate + NADP(+) = 3-dehydroshikimate + NADPH + H(+)
- AroK, Shikimate kinase (COG0703; EC 2.7.1.71): YE_RS15970 (WP_011816919.1, 174 aa)
  shikimate + ATP = 3-phosphoshikimate + ADP + H(+)
- AroA, 5-enolpyruvylshikimate-3-phosphate synthase (COG0128; EC 2.5.1.19): YE_RS07745 (WP_005171024.1, 428 aa)
  3-phosphoshikimate + phosphoenolpyruvate = 5-O-(1-carboxyvinyl)-3-phosphoshikimate + phosphate
- AroC, Chorismate synthase (COG0082; EC 4.2.3.5): YE_RS06520 (WP_005171931.1, 361 aa)
  5-O-(1-carboxyvinyl)-3-phosphoshikimate = chorismate + phosphate
- PheA, Chorismate mutase (COG1605; EC 5.4.99.5): YE_RS04300 (WP_005167445.1, 373 aa), YE_RS04305 (WP_011815647.1, 385 aa)
  chorismate = prephenate
- PheA2, Prephenate dehydratase (COG0077; EC 4.2.1.51): YE_RS04305 (WP_011815647.1, 385 aa)
  prephenate + H(+) = 3-phenylpyruvate + CO2 + H2O
- TyrA, Prephenate dehydrogenase (COG0287; EC 1.3.1.12): YE_RS04300 (WP_005167445.1, 373 aa)
  prephenate + NAD(+) = 3-(4-hydroxyphenyl)pyruvate + CO2 + NADH
- TrpE, Anthranilate/para-aminobenzoate synthases component I (COG0147): YE_RS08955 (WP_011816166.1, 456 aa), YE_RS11075 (WP_011816407.1, 520 aa), YE_RS13045 (WP_005168693.1, 434 aa)
- PabA, Anthranilate/para-aminobenzoate synthase component II (glutamine amidotransferase) (COG0512): YE_RS19845 (WP_005174674.1, 191 aa)
- TrpD, Anthranilate phosphoribosyltransferase glycosyltransferase domain (COG0547; EC 2.4.2.18): YE_RS14265 (WP_011816767.1, 326 aa)
  N-(5-phospho-beta-D-ribosyl)anthranilate + diphosphate = 5-phospho-alpha-D-ribose 1-diphosphate + anthranilate
- TrpF, Phosphoribosylanthranilate isomerase (COG0135; EC 5.3.1.24): YE_RS11090 (WP_042661427.1, 458 aa)
  N-(5-phospho-beta-D-ribosyl)anthranilate = 1-(2-carboxyphenylamino)-1-deoxy-D-ribulose 5-phosphate
- TrpC, Indole-3-glycerol phosphate synthase (COG0134; EC 4.1.1.48): YE_RS11090 (WP_042661427.1, 458 aa)
  1-(2-carboxyphenylamino)-1-deoxy-D-ribulose 5-phosphate + H(+) = (1S,2R)-1-C-(indol-3-yl)glycerol 3-phosphate + CO2 + H2O
- TrpA, Tryptophan synthase alpha chain (COG0159; EC 4.2.1.20): YE_RS11100 (WP_005169334.1, 268 aa)
  (1S,2R)-1-C-(indol-3-yl)glycerol 3-phosphate + L-serine = D-glyceraldehyde 3-phosphate + L-tryptophan + H2O
- TrpB, Tryptophan synthase beta chain (COG0133; EC 4.2.1.20): YE_RS11095 (WP_011816411.1, 396 aa)
  (1S,2R)-1-C-(indol-3-yl)glycerol 3-phosphate + L-serine = D-glyceraldehyde 3-phosphate + L-tryptophan + H2O
Not found in this genome: AroGA (COG2876), AroG2 (COG3200), AroD (COG0710), AroK2 (COG1685), AroH (COG4401), TrpB2 (COG1350)
